Peroxisome - Nicotiana tabacum (common tobacco)
KEGG pathway nta04146
Organism: Nicotiana tabacum (common tobacco) (Eukaryotes > Plants > Eudicots > Nightshade family)
Genes are placed on KEGG's reference pathway by orthology. The organism may not use every step.
Class: Cellular Processes > Transport and catabolism

Peroxisomes are essential organelles that play a key role in redox signalling and lipid homeostasis. They contribute to many crucial metabolic processes such as fatty acid oxidation, biosynthesis of ether lipids and free radical detoxification. The biogenesis of peroxisomes starts with the early peroxins PEX3, PEX16 and PEX19 and proceeds via several steps. The import of membrane proteins into peroxisomes needs PEX19 for recognition, targeting and insertion via docking at PEX3. Matrix proteins in the cytosol are recognized by peroxisomal targeting signals (PTS) and transported to the docking complex at the peroxisomal membrane. Peroxisomes' deficiencies lead to severe and often fatal inherited peroxisomal disorders (PD). PDs are usually classified in two groups. The first group is disorders of peroxisome biogenesis which include Zellweger syndrome, and the second group is single peroxisomal enzyme deficiencies.

Interactions and regulation (reference wiring, genes placed by orthology)
- Key: -> activation, -| inhibition, => induced expression, =| repressed expression, --- binding, -+- dissociation, ..> indirect effect, -/- lost interaction, ... state change.
- 107783025 [PEX1]/107809024 [PEX1] is linked to 107759323 [PEX6]/142179365 [PEX6] (relation type not given)
- PEX13/107811865 [PEX13] is linked to PEX14 group (PEX14, 107766911 [PEX14], 107793145 [PEX14], 107818872 [PEX14]) (relation type not given)
- PEX5 is linked to PEX14 group (relation type not given)

Genes
- 107768947: isocitrate dehydrogenase [NADP]-like [K00031; EC 1.1.1.42]
- 107801694: isocitrate dehydrogenase [NADP]-like [K00031; EC 1.1.1.42]
- 107809524: isocitrate dehydrogenase [NADP]-like [K00031; EC 1.1.1.42]
- 107812507: isocitrate dehydrogenase [NADP]-like [K00031; EC 1.1.1.42]
- 107814140: isocitrate dehydrogenase [NADP]-like [K00031; EC 1.1.1.42]
- IDH (107815853): isocitrate dehydrogenase [NADP] [K00031; EC 1.1.1.42]
- 107816938: isocitrate dehydrogenase [NADP], chloroplastic/mitochondrial-like [K00031; EC 1.1.1.42]
- 107762161: xanthine dehydrogenase 1-like [K00106; EC 1.17.1.4, 1.17.3.2]
- 107795439: xanthine dehydrogenase 1-like [K00106; EC 1.17.1.4, 1.17.3.2]
- 107762894: acyl-coenzyme A oxidase 4, peroxisomal [K00232; EC 1.3.3.6]
- 107770800: acyl-coenzyme A oxidase 4, peroxisomal-like [K00232; EC 1.3.3.6]
- 107771125: acyl-coenzyme A oxidase 2, peroxisomal-like [K00232; EC 1.3.3.6]
- 107783887: acyl-coenzyme A oxidase 2, peroxisomal-like [K00232; EC 1.3.3.6]
- 107785996: acyl-coenzyme A oxidase 3, peroxisomal-like [K00232; EC 1.3.3.6]
- 107793343: peroxisomal acyl-coenzyme A oxidase 1-like [K00232; EC 1.3.3.6]
- 107803334: peroxisomal acyl-coenzyme A oxidase 1-like [K00232; EC 1.3.3.6]
- Acx1B (107812035): peroxisomal acyl-coenzyme A oxidase 1-like [K00232; EC 1.3.3.6]
- 107813755: acyl-coenzyme A oxidase 4, peroxisomal-like [K00232; EC 1.3.3.6]
- 107827551: acyl-coenzyme A oxidase 4, peroxisomal-like [K00232; EC 1.3.3.6]
- 107829481: acyl-coenzyme A oxidase 3, peroxisomal-like [K00232; EC 1.3.3.6]
- 107830022: acyl-coenzyme A oxidase 4, peroxisomal-like [K00232; EC 1.3.3.6]
- 107809619: probable sarcosine oxidase [K00306; EC 1.5.3.1, 1.5.3.7]
- 107832757: probable sarcosine oxidase [K00306; EC 1.5.3.1, 1.5.3.7]
- 107795467: phytanoyl-CoA dioxygenase-like [K00477; EC 1.14.11.18]
- 107814469: phytanoyl-CoA dioxygenase-like [K00477; EC 1.14.11.18]
- 107795801: serine--glyoxylate aminotransferase [K00830; EC 2.6.1.44, 2.6.1.45, 2.6.1.51]
- 107827351: serine--glyoxylate aminotransferase-like [K00830; EC 2.6.1.44, 2.6.1.45, 2.6.1.51]
- 107766711: mevalonate kinase-like [K00869; EC 2.7.1.36]
- 107815397: mevalonate kinase-like [K00869; EC 2.7.1.36]
- 107826217: mevalonate kinase-like [K00869; EC 2.7.1.36]
- 107829822: mevalonate kinase-like [K00869; EC 2.7.1.36]
- 107806620: malonyl-CoA decarboxylase, mitochondrial-like [K01578; EC 4.1.1.9]
- 107825941: malonyl-CoA decarboxylase, mitochondrial-like [K01578; EC 4.1.1.9]
- 107766932: hydroxymethylglutaryl-CoA lyase, mitochondrial-like [K01640; EC 4.1.3.4]
- 107796243: hydroxymethylglutaryl-CoA lyase, mitochondrial-like [K01640; EC 4.1.3.4]
- 107827047: hydroxymethylglutaryl-CoA lyase, mitochondrial-like [K01640; EC 4.1.3.4]
- 107832586: hydroxymethylglutaryl-CoA lyase, mitochondrial-like [K01640; EC 4.1.3.4]
- 107759755: long chain acyl-CoA synthetase 9, chloroplastic-like [K01897; EC 6.2.1.3]
- 107776019: long chain acyl-CoA synthetase 8-like [K01897; EC 6.2.1.3]
- 107779466: long chain acyl-CoA synthetase 2-like [K01897; EC 6.2.1.3]
- 107780776: long chain acyl-CoA synthetase 4-like [K01897; EC 6.2.1.3]
- 107780949: long chain acyl-CoA synthetase 1-like [K01897; EC 6.2.1.3]
- 107785394: long chain acyl-CoA synthetase 8-like [K01897; EC 6.2.1.3]
- 107793159: long chain acyl-CoA synthetase 4-like [K01897; EC 6.2.1.3]
- 107794693: long chain acyl-CoA synthetase 4-like [K01897; EC 6.2.1.3]
- 107795838: long chain acyl-CoA synthetase 4-like [K01897; EC 6.2.1.3]
- 107799429: long chain acyl-CoA synthetase 9, chloroplastic-like [K01897; EC 6.2.1.3]
- 107799911: long chain acyl-CoA synthetase 6, peroxisomal [K01897; EC 6.2.1.3]
- 107806328: long chain acyl-CoA synthetase 6, peroxisomal-like [K01897; EC 6.2.1.3]
- 107809358: long chain acyl-CoA synthetase 8-like [K01897; EC 6.2.1.3]
- 107817773: long chain acyl-CoA synthetase 1-like [K01897; EC 6.2.1.3]
- 107819620: long chain acyl-CoA synthetase 2-like [K01897; EC 6.2.1.3]
- 107820099: long chain acyl-CoA synthetase 4-like [K01897; EC 6.2.1.3]
- 107823819: probable acyl-activating enzyme 16, chloroplastic [K01897; EC 6.2.1.3]
- 107826135: long chain acyl-CoA synthetase 4-like [K01897; EC 6.2.1.3]
- 107830032: long chain acyl-CoA synthetase 8-like [K01897; EC 6.2.1.3]
- 107832835: long chain acyl-CoA synthetase 9, chloroplastic-like [K01897; EC 6.2.1.3]
- 107764471: nudix hydrolase 19, chloroplastic-like [K03426; EC 3.6.1.22]
- 107769046: nudix hydrolase 19, chloroplastic-like [K03426; EC 3.6.1.22]
- 107759410: catalase isozyme 3-like [K03781; EC 1.11.1.6]
- 107767654: catalase isozyme 3-like [K03781; EC 1.11.1.6]
- cat3 (107771182): catalase isozyme 3 [K03781; EC 1.11.1.6]
- 107781013: catalase isozyme 3-like [K03781; EC 1.11.1.6]
- CAT-1 (107786140): catalase isozyme 1 [K03781; EC 1.11.1.6]
- cat1 (107799583): catalase isozyme 1 [K03781; EC 1.11.1.6]
- catalase (107826360): catalase isozyme 1-like [K03781; EC 1.11.1.6]
- cat1 (107828252): catalase isozyme 1-like [K03781; EC 1.11.1.6]
- 107767307: superoxide dismutase [Fe], chloroplastic [K04564; EC 1.15.1.1]
- 107797648: superoxide dismutase [Fe] 3, chloroplastic-like [K04564; EC 1.15.1.1]
- 107800004: superoxide dismutase [Fe], chloroplastic-like [K04564; EC 1.15.1.1]
- 107803567: superoxide dismutase [Mn], mitochondrial-like [K04564; EC 1.15.1.1]
- 107805394: superoxide dismutase [Fe], chloroplastic-like [K04564; EC 1.15.1.1]
- 107819573: superoxide dismutase [Fe], chloroplastic-like [K04564; EC 1.15.1.1]
- 107820063: superoxide dismutase [Fe] 3, chloroplastic-like [K04564; EC 1.15.1.1]
- MnSOD (107829594): superoxide dismutase [Mn], mitochondrial-like [K04564; EC 1.15.1.1]
- 107830263: superoxide dismutase [Mn], mitochondrial [K04564; EC 1.15.1.1]
- 107832827: superoxide dismutase [Fe], chloroplastic-like [K04564; EC 1.15.1.1]
- 107763090: superoxide dismutase [Cu-Zn] 3-like [K04565; EC 1.15.1.1]
- 107767528: superoxide dismutase [Cu-Zn], chloroplastic-like [K04565; EC 1.15.1.1]
- 107774639: superoxide dismutase [Cu-Zn] [K04565; EC 1.15.1.1]
- 107790449: superoxide dismutase [Cu-Zn] [K04565; EC 1.15.1.1]
- 107806960: superoxide dismutase [Cu-Zn], chloroplastic [K04565; EC 1.15.1.1]
- 107826236: superoxide dismutase [Cu-Zn] 2 [K04565; EC 1.15.1.1]
- 107830005: peroxisome biogenesis protein 2-like [K06664; EC 2.3.2.27, 2.3.2.36]
- 107769197: 3-ketoacyl-CoA thiolase 2, peroxisomal-like [K07513; EC 2.3.1.16]
- 107770901: 3-ketoacyl-CoA thiolase 2, peroxisomal-like [K07513; EC 2.3.1.16]
- 107807744: 3-ketoacyl-CoA thiolase 2, peroxisomal-like [K07513; EC 2.3.1.16]
- 107824909: 3-ketoacyl-CoA thiolase 2, peroxisomal [K07513; EC 2.3.1.16]
- 107823087: tropinone reductase-like 3 [K11147; EC 1.1.-.-]
- 107774718: peroxisomal (S)-2-hydroxy-acid oxidase GLO1-like [K11517; EC 1.1.3.15]
- 107777659: peroxisomal (S)-2-hydroxy-acid oxidase-like [K11517; EC 1.1.3.15]
- 107783993: glycolate oxidase [K11517; EC 1.1.3.15]
- 107799508: peroxisomal (S)-2-hydroxy-acid oxidase-like [K11517; EC 1.1.3.15]
- 107805215: peroxisomal (S)-2-hydroxy-acid oxidase GLO4-like [K11517; EC 1.1.3.15]
- 107805240: peroxisomal (S)-2-hydroxy-acid oxidase GLO4-like [K11517; EC 1.1.3.15]
- 107808299: peroxisomal (S)-2-hydroxy-acid oxidase GLO4-like [K11517; EC 1.1.3.15]
- 107809920: peroxisomal (S)-2-hydroxy-acid oxidase GLO4-like [K11517; EC 1.1.3.15]
- 107809921: peroxisomal (S)-2-hydroxy-acid oxidase GLO4-like [K11517; EC 1.1.3.15]
- 107813857: peroxisomal (S)-2-hydroxy-acid oxidase-like [K11517; EC 1.1.3.15]
- 107817582: peroxisomal (S)-2-hydroxy-acid oxidase [K11517; EC 1.1.3.15]
- 107831828: peroxisomal (S)-2-hydroxy-acid oxidase-like [K11517; EC 1.1.3.15]
- 107781829: 2-hydroxyacyl-CoA lyase-like [K12261; EC 4.1.2.63]
- 107825460: 2-hydroxyacyl-CoA lyase-like [K12261; EC 4.1.2.63]
- 107783788: delta(3,5)-Delta(2,4)-dienoyl-CoA isomerase, peroxisomal [K12663; EC 5.3.3.21]
- 107763475: peroxisomal 2,4-dienoyl-CoA reductase-like [K13237; EC 1.3.1.124]
- 107782910: peroxisomal 2,4-dienoyl-CoA reductase [K13237; EC 1.3.1.124]
- 107800988: peroxisomal 2,4-dienoyl-CoA reductase-like [K13237; EC 1.3.1.124]
- 107810371: peroxisome biogenesis protein 16-like [K13335]
- 107763848: peroxisome biogenesis protein 3-2-like [K13336]
- 107784631: peroxisome biogenesis protein 3-2-like [K13336]
- 107784676: peroxisome biogenesis protein 3-2-like [K13336]
- 107795917: peroxisome biogenesis protein 3-2-like [K13336]
- 107774974: peroxisome biogenesis protein 19-1 [K13337]
- 107820863: peroxisome biogenesis protein 19-2-like [K13337]
- 107822407: peroxisome biogenesis protein 19-1-like [K13337]
- 107783025: peroxisome biogenesis protein 1-like [K13338; EC 3.6.4.-]
- 107809024: peroxisome biogenesis protein 1 [K13338; EC 3.6.4.-]
- 107759323: peroxisome biogenesis protein 6 [K13339; EC 3.6.4.-]
- 142179365: peroxisomal ATPase PEX6-like [K13339; EC 3.6.4.-]
- PEX5 (107770369): peroxisome biogenesis protein 5-like [K13342]
- PEX5 (107822121): peroxisome biogenesis protein 5-like [K13342]
- 107766911: peroxisomal membrane protein PEX14-like [K13343]
- PEX14 (107779015): peroxisomal membrane protein PEX14-like [K13343]
- 107793145: peroxisomal membrane protein PEX14-like [K13343]
- 107818872: peroxisomal membrane protein PEX14-like [K13343]
- PEX13 (107767505): peroxin-13 [K13344]
- 107811865: peroxin-13 [K13344]
- PEX12 (107779004): peroxisome biogenesis protein 12-like [K13345]
- PEX10 (107776203): peroxin-10 [K13346; EC 2.3.2.27]
- 107794905: peroxin-10 [K13346; EC 2.3.2.27]
- 107799776: protein SYM1-like [K13348]
- 107811328: PXMP2/4 family protein 4-like [K13348]
- 107775347: peroxisomal nicotinamide adenine dinucleotide carrier-like [K13354]
- 107814149: peroxisomal nicotinamide adenine dinucleotide carrier-like [K13354]
- 107816269: peroxisomal adenine nucleotide carrier 1-like [K13354]
- 107822182: peroxisomal nicotinamide adenine dinucleotide carrier-like [K13354]
- 107765773: fatty acyl-CoA reductase 2-like [K13356; EC 1.2.1.84]
- 107765839: fatty acyl-CoA reductase 2-like [K13356; EC 1.2.1.84]
- 107768885: alcohol-forming fatty acyl-CoA reductase-like [K13356; EC 1.2.1.84]
- 107770654: alcohol-forming fatty acyl-CoA reductase-like [K13356; EC 1.2.1.84]
- 107778453: fatty acyl-CoA reductase 2-like [K13356; EC 1.2.1.84]
- 107783481: fatty acyl-CoA reductase 3-like [K13356; EC 1.2.1.84]
- 107786896: alcohol-forming fatty acyl-CoA reductase-like [K13356; EC 1.2.1.84]
- 107786897: fatty acyl-CoA reductase 3-like [K13356; EC 1.2.1.84]
- 107794590: fatty acyl-CoA reductase 2-like [K13356; EC 1.2.1.84]
- 107797429: alcohol-forming fatty acyl-CoA reductase-like [K13356; EC 1.2.1.84]
- 107813850: fatty acyl-CoA reductase 3-like [K13356; EC 1.2.1.84]
- 107818277: alcohol-forming fatty acyl-CoA reductase-like [K13356; EC 1.2.1.84]
- 107822380: fatty acyl-CoA reductase 3-like [K13356; EC 1.2.1.84]
- 107826417: fatty acyl-CoA reductase 3-like [K13356; EC 1.2.1.84]
- 107829994: fatty acyl-CoA reductase 3-like [K13356; EC 1.2.1.84]
- 107770907: ABC transporter D family member 1-like [K25819; EC 7.6.2.4]
- 107801433: ABC transporter D family member 1-like [K25819; EC 7.6.2.4]
